NAD(+) biosynthesis in Trypanosoma equiperdum

Class: Cofactor biosynthesis. Proteins placed by automatic annotation (unreviewed entries).

Sub-pathway: nicotinate D-ribonucleotide from nicotinate
Step 1 of 1: nicotinate phosphoribosyltransferase (EC 6.3.4.21). Genes: TEOVI_000193100 (A0A1G4IDL9)
  5-phospho-alpha-D-ribose 1-diphosphate + nicotinate + ATP + H2O = nicotinate beta-D-ribonucleotide + ADP + phosphate + diphosphate [RHEA:36163]

Sub-pathway: quinolinate from L-kynurenine
Step 2 of 3: kynureninase (EC 3.7.1.3). Genes: KYNU (TEOVI_000173900, A0A1G4ID63)
  3-hydroxy-L-kynurenine + H2O = 3-hydroxyanthranilate + L-alanine + H(+) [RHEA:25143]
  L-kynurenine + H2O = anthranilate + L-alanine + H(+) [RHEA:16813]

Not placed at a step:
Other members. Genes: TEOVI_000572200 (A0A1G4I267)
